NAD(+) biosynthesis in Aquarana catesbeiana

Class: Cofactor biosynthesis. Proteins placed by automatic annotation (unreviewed entries).

Sub-pathway: deamido-NAD(+) from nicotinate D-ribonucleotide
Step 1 of 1: nicotinate-nucleotide adenylyltransferase (EC 2.7.7.18); nicotinamide-nucleotide adenylyltransferase (EC 2.7.7.1). Genes: AB205_0003870 (A0A2G9QJY3)
  nicotinate beta-D-ribonucleotide + ATP + H(+) = deamido-NAD(+) + diphosphate [RHEA:22860]
  beta-nicotinamide D-ribonucleotide + ATP + H(+) = diphosphate + NAD(+) [RHEA:21360]

Not placed at a step:
Other members. Genes: AB205_0222170 (A0A2G9QHS7), AB205_0185960 (A0A2G9RSX8), AB205_0185950 (A0A2G9RSY4)
